Cwf19l2
Organism: Mus musculus (translated from human by orthology)
Identifier: Q8BG79
Protein name: Pre-mRNA splicing factor CWF19L2

Regulation collected from pathway and interaction resources:
- Binding partners, no direction known: Calcoco1 [HuRI, IntAct; PMID 25416956, 32296183]; Gfap [HuRI, IntAct; PMID 32296183, 32814053]; Mad1l1 [HuRI, IntAct; PMID 25416956, 32296183]; Meox1 [HuRI, IntAct; PMID 25416956, 32296183]; Nab2 [HuRI, IntAct; PMID 25416956, 32296183]; Rint1 [HuRI, IntAct; PMID 25416956, 32296183]; Sf3b4 [HuRI, IntAct; PMID 25416956, 32296183]; Snw1 [HINT, HuRI, IntAct; PMID 33961781, 32296183]; Trim27 [HuRI, IntAct; PMID 25416956, 32296183]; Trim37 [HuRI, IntAct; PMID 25416956, 32296183]; Trim54 [HuRI, IntAct; PMID 25416956, 32296183]; Trim9 [HuRI, IntAct; PMID 25416956, 32296183]